Organism: Polynucleobacter wuianus. Proteins placed by automatic annotation (unreviewed entries).

Sub-pathway: heme O from protoheme
Step 1 of 1: heme o synthase (EC 2.5.1.141). Genes: ctaB (A8O14_10770, A0A191UHY6)
  heme b + (2E,6E)-farnesyl diphosphate + H2O = Fe(II)-heme o + diphosphate [RHEA:28070]

Pathway: heme O biosynthesis (porphyrin-containing compound metabolism) in Polynucleobacter wuianus.
